Glutathione biosynthesis in Planktotalea frisia

Class: Sulfur metabolism. Proteins placed by automatic annotation (unreviewed entries).

Sub-pathway: glutathione from L-cysteine and L-glutamate
Step 2 of 2: glutathione synthase (EC 6.3.2.3). Genes: gshB (PFRI_23180, A0A1L9NVT6)
  gamma-L-glutamyl-L-cysteine + glycine + ATP = glutathione + ADP + phosphate + H(+) [RHEA:13557]
